Pathway: Monobactam biosynthesis - Staphylococcus gallinarum
KEGG pathway sgai00261
Organism: Staphylococcus gallinarum (Prokaryotes > Bacteria > Bacilli > Staphylococcus)
Genes are placed on KEGG's reference pathway by orthology. The organism may not use every step.
Only part of this genome's gene assignments is listed here.
Class: Metabolism > Biosynthesis of other secondary metabolites

[Reactions]
  L-Aspartate => 4-Phospho-L-aspartate. ATP + L-Aspartate <=> ADP + 4-Phospho-L-aspartate (R00480, EC 2.7.2.4). Catalysed by aspartate kinase: K3U27_04115, K3U27_04480.
  Sulfate => Adenylyl sulfate. ATP + Sulfate <=> Diphosphate + Adenylyl sulfate (R00529, EC 2.7.7.4). Catalysed by sulfate adenylyltransferase: sat (K3U27_11620).
  Pyruvate + L-Aspartate 4-semialdehyde => (2S,4S)-4-Hydroxy-2,3,4,5-tetrahydrodipicolinate. L-Aspartate 4-semialdehyde + Pyruvate <=> (2S,4S)-4-Hydroxy-2,3,4,5-tetrahydrodipicolinate + H2O (R10147, EC 4.3.3.7). Catalysed by 4-hydroxy-tetrahydrodipicolinate synthase: dapA (K3U27_00380), dapA (K3U27_04490), dapA (K3U27_11110).
  (2S,4S)-4-Hydroxy-2,3,4,5-tetrahydrodipicolinate => 2,3,4,5-Tetrahydrodipicolinate. 2,3,4,5-Tetrahydrodipicolinate + NAD+ + H2O <=> (2S,4S)-4-Hydroxy-2,3,4,5-tetrahydrodipicolinate + NADH + H+ (R04198, EC 1.17.1.8). Catalysed by 4-hydroxy-tetrahydrodipicolinate reductase: dapB (K3U27_04495).
  (2S,4S)-4-Hydroxy-2,3,4,5-tetrahydrodipicolinate => 2,3,4,5-Tetrahydrodipicolinate. 2,3,4,5-Tetrahydrodipicolinate + NADP+ + H2O <=> (2S,4S)-4-Hydroxy-2,3,4,5-tetrahydrodipicolinate + NADPH + H+ (R04199, EC 1.17.1.8). Catalysed by 4-hydroxy-tetrahydrodipicolinate reductase: dapB.

[Other genes on the map]
  K3U27_04485: aspartate-semialdehyde dehydrogenase [K00133; EC 1.2.1.11]
